Alternate Carbon Metabolism in Budvicia aquatica DSM 5075 ATCC 35567
Subsystem of EMBL GEMs Budvicia aquatica DSM 5075 ATCC 35567, a genome-scale metabolic model of Budvicia aquatica DSM 5075 ATCC 35567. It holds 127 reactions and 136 genes.
The model file names no subsystems; reactions are grouped by the subsystem or pathway that their identifiers have in BiGG, VMH, KEGG or MetaCyc, so a group may be only a fragment of its pathway.

- H+ + Nicotinamide adenine dinucleotide - reduced + 2-Dehydro-D-gluconate -> D-Gluconate + Nicotinamide adenine dinucleotide in the cytosol. 2-dehydro-D-gluconate reductase (NADH), encoded by WP_029093736.1.
- 5-Dehydro-D-gluconate + H+ + Nicotinamide adenine dinucleotide phosphate - reduced <-> D-Gluconate + Nicotinamide adenine dinucleotide phosphate in the cytosol. 5-dehydro-D-gluconate reductase (EC 1.1.1.69), encoded by WP_029095348.1.
- ATP + D-Gluconate -> 6-Phospho-D-gluconate + ADP + H+ in the cytosol. Gluconokinase (EC 2.7.1.12), encoded by WP_029093306.1 or WP_029095487.1 or WP_029095490.1.
- H+ + Nicotinamide adenine dinucleotide phosphate - reduced + 2-Dehydro-D-gluconate -> D-Gluconate + Nicotinamide adenine dinucleotide phosphate in the cytosol. 2-dehydro-D-gluconate reductase (NADPH) (EC 1.1.1.215), encoded by WP_029093736.1.
- H2O + 2-Hydroxyhepta-2-4-dienedioate -> 2,4-Dihydroxyhept-2-enedioate in the cytosol. 2hh24dd hydratase, encoded by WP_029095783.1 or WP_036015804.1.
- 2,4-Dihydroxyhept-2-enedioate -> Pyruvate + Succinic semialdehyde in the cytosol. 2,4-dihydroxyhept-2-ene-1,7-dioic acid aldolase (EC 4.1.2.52), encoded by WP_084167125.1 or (WP_029094674.1 and WP_029096539.1).
- 2-Dehydro-3-deoxy-D-galactonate 6-phosphate <-> Glyceraldehyde 3-phosphate + Pyruvate in the cytosol. 2-dehydro-3-deoxy-6-phosphogalactonate aldolase (EC 4.1.2.55), encoded by WP_029095332.1.
- D-Tagatose 1,6-biphosphate <-> Dihydroxyacetone phosphate + Glyceraldehyde 3-phosphate in the cytosol. Tagatose-bisphosphate aldolase (EC 4.1.2.40), encoded by WP_029092948.1 or (WP_029093357.1 and WP_029093367.1).
- Dihydroxyacetone phosphate + H2O -> Dihydroxyacetone + Phosphate in the cytosol. Alkaline phosphatase (EC 3.1.3.2), encoded by WP_029095815.1.
- Glycerol 3-phosphate + Nicotinamide adenine dinucleotide phosphate <-> Dihydroxyacetone phosphate + H+ + Nicotinamide adenine dinucleotide phosphate - reduced in the cytosol. Glycerol-3-phosphate dehydrogenase (NADP) (EC 1.1.1.94), encoded by WP_029093242.1.
- L-Rhamnulose 1-phosphate <-> Dihydroxyacetone phosphate + L-Lactaldehyde in the cytosol. Rhamnulose-1-phosphate aldolase (EC 4.1.2.19), encoded by WP_029093282.1.
- H2O + L-Lactaldehyde + Nicotinamide adenine dinucleotide -> 2 H+ + L-Lactate + Nicotinamide adenine dinucleotide - reduced in the cytosol. Lactaldehyde dehydrogenase (EC 1.2.1.22), encoded by WP_029092786.1 or WP_029093477.1 or WP_029095157.1.
- H+ + L-Lactaldehyde + Nicotinamide adenine dinucleotide - reduced <-> (S)-Propane-1,2-diol + Nicotinamide adenine dinucleotide in the cytosol. Lacaldehyde reductase (S-propane-1,2-diol forming) (EC 1.1.1.77), encoded by WP_029093630.1 or WP_029096004.1.
- 3-(3-hydroxy-phenyl)propionate + H+ + Nicotinamide adenine dinucleotide - reduced + O2 -> 3-(2,3-Dihydroxyphenyl)propanoate + H2O + Nicotinamide adenine dinucleotide in the cytosol. 3-(3-hydroxy-phenyl)propionate hydroxylase (EC 1.14.13.127), no gene assigned.
- 3-(2,3-Dihydroxyphenyl)propanoate + O2 -> H+ + 2-Hydroxy-6-oxonona-2,4-diene-1,9-dioate in the cytosol. 2,3-dihydroxypheylpropionate 1,2-dioxygenase (EC 1.13.11.16), no gene assigned.
- H2O + 2-Hydroxy-6-oxonona-2,4-diene-1,9-dioate -> H+ + 2-Oxopent-4-enoate + Succinate in the cytosol. 2-hydroxy-6-ketonona-2,4-dienedioic acid hydrolase (EC 3.7.1.14), no gene assigned.
- H2O + 2-Oxopent-4-enoate -> 4-Hydroxy-2-oxopentanoate in the cytosol. 2-oxopent-4-enoate hydratase (EC 4.2.1.80), encoded by WP_029095783.1.
- 4-Hydroxy-2-oxopentanoate -> Acetaldehyde + Pyruvate in the cytosol. 4-hydroxy-2-oxopentanoate aldolase (EC 4.1.3.39), no gene assigned.
- Acetaldehyde + H2O + Nicotinamide adenine dinucleotide -> Acetate + 2 H+ + Nicotinamide adenine dinucleotide - reduced in the cytosol. Aldehyde dehydrogenase (acetaldehyde, NAD) (EC 1.2.1.5), encoded by WP_029095157.1.
- D-Ribulose 5-phosphate <-> D-Arabinose 5-phosphate in the cytosol. Arabinose-5-phosphate isomerase (EC 5.3.1.13), encoded by WP_029097042.1.
- 1,4-alpha-D-glucan -> Maltohexaose in the cytosol. Alpha-amylase, encoded by WP_029094368.1.
- Maltose + Maltohexaose -> D-Glucose + Maltoheptaose in the cytosol. Amylomaltase (maltohexaose) (EC 2.4.1.25), encoded by WP_084166994.1.
- D-Glucose <-> D-Fructose in the cytosol. Xylose isomerase (EC 5.3.1.5), encoded by WP_029093373.1.
- ATP + D-Fructose -> ADP + D-Fructose 6-phosphate + H+ in the cytosol. Hexokinase (D-fructose:ATP) (EC 2.7.1.4), encoded by WP_029092792.1.
- D-Mannitol 1-phosphate + Nicotinamide adenine dinucleotide <-> D-Fructose 6-phosphate + H+ + Nicotinamide adenine dinucleotide - reduced in the cytosol. Mannitol-1-phosphate 5-dehydrogenase (EC 1.1.1.17), encoded by WP_029095549.1.
- H2O + Maltoheptaose -> D-Glucose + Maltohexaose in the cytosol. Maltodextrin glucosidase (maltoheptaose) (EC 3.2.1.20), encoded by WP_029096380.1.
- H2O + Maltohexaose -> D-Glucose + Maltopentaose in the cytosol. Maltodextrin glucosidase (maltohexaose) (EC 3.2.1.20), encoded by WP_029096380.1.
- Maltose + Maltopentaose -> D-Glucose + Maltohexaose in the cytosol. Amylomaltase (maltopentaose) (EC 2.4.1.25), encoded by WP_084166994.1.
- H2O + Maltopentaose -> D-Glucose + Maltotetraose in the cytosol. Maltodextrin glucosidase (maltopentaose) (EC 3.2.1.74), encoded by WP_029096380.1.
- Maltose + Maltotetraose -> D-Glucose + Maltopentaose in the cytosol. Amylomaltase (maltotetraose) (EC 2.4.1.25), encoded by WP_084166994.1.
- H2O + Maltotetraose -> D-Glucose + Maltotriose in the cytosol. Maltodextrin glucosidase (maltotetraose), encoded by WP_029096380.1.
- Maltose + Maltotriose -> D-Glucose + Maltotetraose in the cytosol. Amylomaltase (maltotriose) (EC 2.4.1.25), encoded by WP_084166994.1.
- H2O + Maltotriose -> D-Glucose + Maltose in the cytosol. Maltodextrin glucosidase (maltotriose) (EC 3.2.1.20), encoded by WP_029096380.1.
- Acetoacetate + Acetyl-CoA -> Acetoacetyl-CoA + Acetate in the cytosol. Acetyl-CoA:acetoacetyl-CoA transferase (EC 2.8.3.8), encoded by WP_029095552.1 and WP_029095553.1.
- N-Acetyl-D-galactosamine 1-phosphate + H2O -> N-Acetyl-D-galactosamine + Phosphate in the periplasm. N-acetyl-D-galactosamine 1-phosphatase (periplasm) (EC 3.1.3.10), no gene assigned.
- N-acetylmuramate 6-phosphate + H2O -> N-Acetyl-D-glucosamine 6-phosphate + D-Lactate in the cytosol. N-acetylmuramate 6-phosphate hydrolase (EC 4.2.1.126), encoded by WP_029094924.1.
- N-Acetyl-D-glucosamine 6-phosphate + H2O -> Acetate + D-Glucosamine 6-phosphate in the cytosol. N-acetylglucosamine-6-phosphate deacetylase (EC 3.5.1.25), encoded by WP_029093363.1 or WP_029094006.1.
- D-Glucosamine 6-phosphate + H2O -> D-Fructose 6-phosphate + Ammonium in the cytosol. Glucosamine-6-phosphate deaminase (EC 3.5.99.6), encoded by WP_029094007.1.
- N-Acetyl-D-mannosamine 6-phosphate <-> N-Acetyl-D-glucosamine 6-phosphate in the cytosol. N-acetylmannosamine 6-phosphate epimerase (EC 5.1.3.9), no gene assigned.
- N-Acetylneuraminate -> N-Acetyl-D-mannosamine + Pyruvate in the cytosol. N-Acetylneuraminate lyase (EC 4.1.3.3), encoded by WP_029094820.1.
- N-Acetyl-D-mannosamine + ATP -> N-Acetyl-D-mannosamine 6-phosphate + ADP + H+ in the cytosol. N-acetyl-D-mannosamine kinase (EC 2.7.1.60), no gene assigned.
- D-Glyceraldehyde + H+ + Nicotinamide adenine dinucleotide - reduced <-> Glycerol + Nicotinamide adenine dinucleotide in the cytosol. Alcohol dehydrogenase (glycerol) (EC 1.1.1.72), encoded by WP_029093627.1 or WP_029096004.1.
- Glycerol + Nicotinamide adenine dinucleotide -> Dihydroxyacetone + H+ + Nicotinamide adenine dinucleotide - reduced in the cytosol. Glycerol dehydrogenase (EC 1.1.1.6), encoded by WP_029093573.1 or WP_029094943.1.
- ATP + Glycerol -> ADP + Glycerol 3-phosphate + H+ in the cytosol. Glycerol kinase (EC 2.7.1.30), encoded by WP_029094832.1 or WP_029095430.1.
- Glycerol 3-phosphate + H2O -> Glycerol + Phosphate in the cytosol. Glycerol-3-phosphatase (EC 3.1.3.21), encoded by WP_029095817.1.
- Nicotinamide adenine dinucleotide + Butanol <-> Butanal + H+ + Nicotinamide adenine dinucleotide - reduced in the cytosol. Alcohol dehydrogenase (butanol) (EC 1.1.1, 1.1.1.-), encoded by WP_029096004.1.
- Butanal + H2O + Nicotinamide adenine dinucleotide -> Butyrate (n-C4:0) + 2 H+ + Nicotinamide adenine dinucleotide - reduced in the cytosol. Aldehyde dehydrogenase (butanal, NAD), encoded by WP_029095157.1.
- Acetyl-CoA + Butyrate (n-C4:0) -> Acetate + Butanoyl-CoA in the cytosol. Acetyl-CoA:butyrate-CoA transferase (EC 2.8.3.8), encoded by WP_029095552.1 and WP_029095553.1.
- Allantoate + 2 H+ + 2 H2O -> CO2 + 2 Ammonium + (-)-Ureidoglycolate in the cytosol. Allantoate amidohydrolase (EC 3.5.3.9), encoded by WP_036015263.1 or WP_036015952.1.
- D-Altronate -> 2-Dehydro-3-deoxy-D-gluconate + H2O in the cytosol. Altronate hydrolase (EC 4.2.1.7), encoded by WP_029093623.1 or WP_029093695.1.
- 2-Dehydro-3-deoxy-D-gluconate + ATP -> 2-Dehydro-3-deoxy-D-gluconate 6-phosphate + ADP + H+ in the cytosol. 2-dehydro-3-deoxygluconokinase (EC 2.7.1.45), encoded by WP_029093734.1 or WP_029093946.1.
- D Arabinose <-> D-Ribulose in the cytosol. L-fucose isomerase (EC 5.3.1.3), encoded by WP_029096577.1.
- L-Arabinose <-> L-Ribulose in the cytosol. L-arabinose isomerase (EC 5.3.1.4), encoded by WP_029094973.1.
- ATP + L-Ribulose -> ADP + H+ + L-Ribulose 5-phosphate in the cytosol. L-ribulokinase (L-ribulose) (EC 2.7.1.16), encoded by WP_036016032.1.
- L-Ribulose 5-phosphate <-> D-Xylulose 5-phosphate in the cytosol. L-ribulose-phosphate 4-epimerase (EC 5.1.3.4), encoded by WP_029094972.1 or WP_029096360.1 or WP_036017068.1.
- L-Arginine + H2O -> L-Citrulline + Ammonium in the cytosol. Arginine deiminase (EC 3.5.3.6), encoded by WP_029092799.1.
- L-ascorbate-6-phosphate + H2O -> 3-keto-L-gulonate-6-phosphate + H+ in the cytosol. L-ascorbate 6-phosphate lactonase (EC 3.1.1.-), encoded by WP_029096766.1.
- 3-keto-L-gulonate-6-phosphate + H+ -> CO2 + L-Xylulose 5-phosphate in the cytosol. 3-keto-L-gulonate 6-phosphate decarboxylase (EC 4.1.1.85), encoded by WP_029096362.1 or WP_029096762.1.
- L-Xylulose 5-phosphate -> L-Ribulose 5-phosphate in the cytosol. L-xylulose 5-phosphate 3-epimerase (EC 5.1.3.22), encoded by WP_029096761.1 or WP_036017068.1.
- H2O + Cyclic diguanosine monophosphate -> H+ + 5-Phosphoguanylyl(3->5)guanosine in the cytosol. 3,5-cyclic-nucleotide phosphodiesterase, encoded by WP_029094091.1 or WP_029094627.1 or WP_029095444.1 or WP_029095555.1 or WP_084167022.1.
- Cytidine + H2O -> Cytosine + D-Ribose in the cytosol. Cytidine hydrolase (EC 3.2.2.8), encoded by WP_029094163.1.
- ATP + D-Ribose -> ADP + H+ + Alpha-D-Ribose 5-phosphate in the cytosol. Ribokinase (EC 2.7.1.15), encoded by WP_029092946.1 or WP_029093296.1 or WP_029095288.1 or WP_029096666.1.
- Alpha-D-Ribose 1-phosphate <-> Alpha-D-Ribose 5-phosphate in the cytosol. Phosphopentomutase (EC 5.4.2, 5.4.2.2, 5.4.2.7), encoded by WP_029096218.1.
- 2,3-diaminopropionate + H2O -> 2 Ammonium + Pyruvate in the cytosol. 2,3-diaminopropionate amonnia lyase (EC 4.3.1.15), encoded by WP_029095319.1.
- Diacetylchitobiose-6-phosphate + H2O -> N-Acetyl-D-glucosamine + N-Acetyl-D-glucosamine 6-phosphate in the cytosol. Diacetylchitobiose-6-phosphate hydrolase, no gene assigned.
- ATP + Deoxyribose -> 2-Deoxy-D-ribose 5-phosphate + ADP + H+ in the cytosol. Deoxyribokinase (EC 2.7.1.15), encoded by WP_029095288.1.
- 2-Deoxy-D-ribose 5-phosphate -> Acetaldehyde + Glyceraldehyde 3-phosphate in the cytosol. Deoxyribose-phosphate aldolase (EC 4.1.2.4), encoded by WP_029093295.1 or WP_029095403.1.
- 2-Deoxy-D-ribose 1-phosphate <-> 2-Deoxy-D-ribose 5-phosphate in the cytosol. Phosphopentomutase 2 (deoxyribose) (EC 5.4.2.7), encoded by WP_029096218.1.
- D-tartrate -> H2O + Oxaloacetate in the cytosol. D(-)-tartrate dehydratase (EC 4.2.1.81), encoded by WP_029093272.1 or WP_029096597.1.
- H2O + Sucrose 6-phosphate -> D-Fructose + D-Glucose 6-phosphate in the cytosol. Beta-fructofuranosidase (EC 3.2.1.26), encoded by WP_029096483.1.
- D-Glucose 1-phosphate <-> D-Glucose 6-phosphate in the cytosol. Phosphoglucomutase (EC 5.4.2.5), encoded by WP_029094019.1 or WP_029096713.1.
- ATP + D-Fructose 1-phosphate -> ADP + D-Fructose 1,6-bisphosphate + H+ in the cytosol. Fructose-1-phosphate kinase (EC 2.7.1.56), encoded by WP_029094117.1.
- Glycerol 2-phosphate + H2O -> Glycerol + Phosphate in the cytosol. Glycerol-2-phosphate phosphatase (EC 3.1.3.19), encoded by WP_029096894.1.
- Alpha-D-Galactose 1-phosphate + H2O -> D-Galactose + Phosphate in the periplasm. D-galactose 1-phosphatase (EC 3.1.3.94), encoded by WP_036016719.1.
- D-Galactarate -> 5-Dehydro-4-deoxy-D-glucarate + H2O in the cytosol. Galactarate dehydratase (EC 4.2.1.42), encoded by WP_029093570.1 or WP_051323494.1.
- 5-Dehydro-4-deoxy-D-glucarate -> 2-Hydroxy-3-oxopropanoate + Pyruvate in the cytosol. 5-dehydro-4-deoxyglucarate aldolase (EC 4.1.2.20), encoded by WP_029096263.1.
- Hydroxypyruvate <-> 2-Hydroxy-3-oxopropanoate in the cytosol. Hydroxypyruvate isomerase (EC 5.3.1.22), encoded by WP_029093888.1.
- 2-Hydroxy-3-oxopropanoate + H+ + Nicotinamide adenine dinucleotide - reduced <-> (R)-Glycerate + Nicotinamide adenine dinucleotide in the cytosol. Tartronate semialdehyde reductase (EC 1.1.1.60), encoded by WP_029096262.1.
- L-Galactonate + Nicotinamide adenine dinucleotide -> H+ + Nicotinamide adenine dinucleotide - reduced + D-Tagaturonate in the cytosol. L-galactonate oxidoreductase (EC 1.1.1.), encoded by WP_029096311.1.
- D-Galacturonate <-> D-Tagaturonate in the cytosol. Glucuronate isomerase (D-galacturonate) (EC 5.3.1.12), encoded by WP_029093693.1.
- D-Altronate + Nicotinamide adenine dinucleotide <-> H+ + Nicotinamide adenine dinucleotide - reduced + D-Tagaturonate in the cytosol. Tagaturonate reductase (EC 1.1.1.58), encoded by WP_029093694.1.
- D-Galactonate -> 2-Dehydro-3-deoxy-D-galactonate + H2O in the cytosol. Galactonate dehydratase (EC 4.2.1.6), encoded by WP_029095163.1 or WP_029095332.1.
- 2-Dehydro-3-deoxy-D-galactonate + ATP -> 2-Dehydro-3-deoxy-D-galactonate 6-phosphate + ADP + H+ in the cytosol. 2-dehydro-3-deoxygalactonokinase (EC 2.7.1.58), encoded by WP_029095161.1.
- Beta D-Galactose -> D-Galactose in the periplasm. Aldose-1-epimerase (EC 5.1.3.3), encoded by WP_029094048.1.
- H2O + Melibiose -> D-Galactose + D-Glucose in the cytosol. A-galactosidase (melibiose) (EC 3.2.1.22), encoded by WP_029093710.1 or WP_029096380.1.
- ATP + D-Galactose <-> ADP + Alpha-D-Galactose 1-phosphate + H+ in the cytosol. Galactokinase (EC 2.7.1.6), encoded by WP_029094049.1.
- Alpha-D-Galactose 1-phosphate + UDPglucose <-> D-Glucose 1-phosphate + UDPgalactose in the cytosol. UDPglucose--hexose-1-phosphate uridylyltransferase (EC 2.7.7.12), encoded by WP_036015460.1.
- UDPglucose <-> UDPgalactose in the cytosol. UDPglucose 4-epimerase (EC 5.1.3.2), encoded by WP_029094051.1 or WP_029094101.1 or WP_036014746.1 or WP_036015901.1.
- D-Glucarate -> 5-Dehydro-4-deoxy-D-glucarate + H2O in the cytosol. Glucarate dehydratase (EC 4.2.1.40), encoded by WP_029093174.1 or WP_029093175.1.
- Galactitol 1-phosphate + Nicotinamide adenine dinucleotide <-> H+ + Nicotinamide adenine dinucleotide - reduced + D-Tagatose 6-phosphate in the cytosol. Galactitol-1-phosphate dehydrogenase (EC 1.1.1.251, 1.1.1.), no gene assigned.
- ATP + D-Tagatose 6-phosphate -> ADP + H+ + D-Tagatose 1,6-biphosphate in the cytosol. Phosphofructokinase (EC 2.7.1.56), encoded by WP_029093235.1 or WP_029094117.1.
- D-Glucuronate <-> D-Fructuronate in the cytosol. Glucuronate isomerase (D-glucuronate) (EC 5.3.1.12), encoded by WP_029093693.1.
- D-Mannonate + Nicotinamide adenine dinucleotide <-> D-Fructuronate + H+ + Nicotinamide adenine dinucleotide - reduced in the cytosol. Mannonate oxidoreductase (EC 1.1.1.57), encoded by WP_036015383.1 or WP_036015800.1.
- H+ + Hydroxypyruvate + Nicotinamide adenine dinucleotide - reduced -> (R)-Glycerate + Nicotinamide adenine dinucleotide in the cytosol. Hydroxypyruvate reductase (NADH) (EC 1.1.1.81), encoded by WP_029093307.1 or WP_029093424.1 or WP_029093736.1 or WP_029094278.1 or WP_029094889.1 or WP_029095181.1.
- H+ + Hydroxypyruvate + Nicotinamide adenine dinucleotide phosphate - reduced -> (R)-Glycerate + Nicotinamide adenine dinucleotide phosphate in the cytosol. Hydroxypyruvate reductase (NADPH) (EC 1.1.1.81), encoded by WP_029093424.1 or WP_029093736.1 or WP_029094278.1.
- Acetyl-CoA + Hexanoate (n-C6:0) -> Acetate + Hexanoyl-CoA (n-C6:0CoA) in the cytosol. Acetyl-CoA:hexanoate-CoA transferase (EC 2.8.3.8), encoded by WP_029095552.1 and WP_029095553.1.
- 5-Dehydro-D-gluconate + H+ + Nicotinamide adenine dinucleotide - reduced <-> L-Idonate + Nicotinamide adenine dinucleotide in the cytosol. L-idonate 5-dehydrogenase (EC 1.1.1.366), encoded by WP_036017074.1.
- 5-Dehydro-D-gluconate + H+ + Nicotinamide adenine dinucleotide phosphate - reduced -> L-Idonate + Nicotinamide adenine dinucleotide phosphate in the cytosol. L-indonate 5-dehydrogenase (NADP) (EC 1.1.1.264), encoded by WP_036017074.1.
- Myo-Inositol + Nicotinamide adenine dinucleotide phosphate <-> H+ + Nicotinamide adenine dinucleotide phosphate - reduced + 2-Inosose in the cytosol. Ketoinositol reductase, encoded by WP_029095489.1.
- H2O + Lactose -> D-Galactose + D-Glucose in the cytosol. B-galactosidase (EC 3.2.1.23), encoded by WP_029096556.1.
- L-Lyxose -> L-Xylulose in the cytosol. Lyxose isomerase (EC 5.3.1.-), encoded by WP_029093283.1.
- ATP + L-Xylulose -> ADP + H+ + L-Xylulose 5-phosphate in the cytosol. L-xylulokinase (EC 2.7.1.53), encoded by WP_029096363.1 or WP_036016032.1.
- D-Malate + Nicotinamide adenine dinucleotide -> CO2 + Nicotinamide adenine dinucleotide - reduced + Pyruvate in the cytosol. Malate decarboxylating oxidoreductase (decarboxylating) (EC 1.1.1.83), encoded by WP_029093755.1.
- 2-Methylcitrate -> Cis-2-Methylaconitate + H2O in the cytosol. 2-methylcitrate dehydratase (EC 4.2.1.79), no gene assigned.
- Cis-2-Methylaconitate + H2O <-> Methylisocitrate in the cytosol. 2-methylisocitrate dehydratase (EC 4.2.1.99), encoded by WP_029093155.1 or WP_029094668.1.
- Succinyl-CoA -> (R)-Methylmalonyl-CoA in the cytosol. Methylmalonyl-CoA mutase (EC 5.4.99.2), encoded by WP_029096675.1.
- (R)-Methylmalonyl-CoA <-> (S)-Methylmalonyl-CoA in the cytosol. Methylmalonyl-CoA epimerase (EC 5.1.99.1), encoded by WP_029094450.1.
- H+ + (S)-Methylmalonyl-CoA -> CO2 + Propanoyl-CoA in the cytosol. Methylmalonyl-CoA decarboxylase (EC 4.1.1.9), no gene assigned.
- Phosphate + Propanoyl-CoA -> Coenzyme A + Propanoyl phosphate in the cytosol. Phosphate acetyltransferase (EC 2.3.1.8), encoded by WP_029095822.1.
- ADP + Propanoyl phosphate <-> ATP + Propionate (n-C3:0) in the cytosol. Propionate kinase (EC 2.7.2.15), no gene assigned.
- ATP + Coenzyme A + Propionate (n-C3:0) -> ADP + Phosphate + Propanoyl-CoA in the cytosol. Acetate-CoA ligase (ADP-forming) (EC 6.2.1.13), encoded by WP_029095060.1.
- D-Mannonate -> 2-Dehydro-3-deoxy-D-gluconate + H2O in the cytosol. D-mannonate hydrolyase (EC 4.2.1.8), encoded by WP_029094667.1.
- 2-Oxobutanoate + Coenzyme A -> Formate + Propanoyl-CoA in the cytosol. 2-Oxobutanoate formate lyase (EC 2.3.1.54), encoded by WP_029096625.1 or (WP_029093535.1 and WP_029093536.1) or (WP_029095877.1 and WP_029095878.1) or (WP_029093535.1 and WP_029093536.1 and WP_029096625.1).
- Formyl-CoA + Oxalate <-> Formate + Oxalyl-CoA in the cytosol. Formyl-CoA Transferase (EC 2.8.3.16), encoded by WP_029093349.1 or WP_029096569.1.
- H+ + Oxalyl-CoA -> CO2 + Formyl-CoA in the cytosol. Oxalyl-CoA decarboxylase (EC 4.1.1.8), no gene assigned.
- 2-Phosphoglycolate + H2O -> Glycolate + Phosphate in the cytosol. Phosphoglycolate phosphatase (EC 3.1.3.18), encoded by WP_029092711.1 or WP_029093853.1.
- 6 H2O + Myo-Inositol hexakisphosphate -> Myo-Inositol + 6 Phosphate in the periplasm. Phytase (periplasm), encoded by WP_029095759.1.
- H2O + Alpha-D-Ribose 5-phosphate -> Phosphate + D-Ribose in the periplasm. Ribose 5-phosphate phosphatase, no gene assigned.
- L-Rhamnose <-> L-Rhamnulose in the cytosol. L-rhamnose isomerase (EC 5.3.1.14), encoded by WP_029093283.1.
- ATP + L-Rhamnulose -> ADP + H+ + L-Rhamnulose 1-phosphate in the cytosol. Rhamnulokinase (EC 2.7.1.5), encoded by WP_036014961.1.
- H2O + Sucrose -> D-Fructose + D-Glucose in the cytosol. Sucrose hydrolyzing enzyme (EC 3.2.1.48), encoded by WP_029096483.1.
- H2O + Trehalose -> 2 D-Glucose in the periplasm. Alpha,alpha-trehalase (periplasm) (EC 3.2.1.28), no gene assigned.
- H2O + UDP-N-acetyl-D-glucosamine -> N-Acetyl-D-glucosamine 1-phosphate + 2 H+ + UMP in the periplasm. UDP-N-acetyl-D-glucosamine pyrophosphohydrolase (periplasm) (EC 3.6.1.45), no gene assigned.
- H2O + UDP-D-glucuronate -> D-Glucuronate 1-phosphate + 2 H+ + UMP in the periplasm. UDP-D-glucuronate pyrophosphohydrolase (periplasm), no gene assigned.
- H2O + Uridine -> D-Ribose + Uracil in the cytosol. Uridine hydrolase (EC 3.2.2.3), encoded by WP_029094163.1.
- D-Xylose <-> D-Xylulose in the cytosol. Xylose isomerase (EC 5.3.1.5), encoded by WP_029093373.1.
- ATP + D-Xylulose -> ADP + H+ + D-Xylulose 5-phosphate in the cytosol. Xylulokinase (EC 2.7.1.17), encoded by WP_029093374.1 or WP_029094930.1 or WP_029096550.1 or WP_036016032.1.

Genes: WP_029093736.1, WP_029095783.1, WP_036015804.1, WP_029095348.1, WP_029097042.1, WP_029094368.1, WP_029095552.1, WP_029095553.1, WP_029095060.1, WP_029094924.1, WP_029094820.1, WP_029093363.1, WP_029094006.1, WP_029093627.1, WP_029096004.1, WP_029095157.1, WP_029095815.1, WP_036015263.1, WP_036015952.1, WP_029093623.1, WP_029093695.1, WP_084166994.1, WP_029096577.1, WP_029094973.1, WP_029092799.1, WP_029096766.1, WP_029094091.1, WP_029094627.1, WP_029095444.1, WP_029095555.1, WP_084167022.1, WP_029094163.1, WP_029095319.1, WP_029095161.1, WP_029093734.1, WP_029093946.1, WP_029095332.1, WP_084167125.1, WP_029094674.1, WP_029096539.1, WP_029095288.1, WP_029093295.1, WP_029095403.1, WP_029093272.1, WP_029096597.1, WP_029096483.1, WP_029093349.1, WP_029096569.1, WP_029094117.1, WP_029096894.1, WP_029093242.1, WP_029095817.1, WP_029094007.1, WP_036016719.1, WP_029093570.1, WP_051323494.1, WP_029096311.1, WP_029095163.1, WP_029094049.1, WP_029094048.1, WP_029093710.1, WP_029096380.1, WP_029096263.1, WP_029093174.1, WP_029093175.1, WP_029093573.1, WP_029094943.1, WP_029094832.1, WP_029095430.1, WP_029093306.1, WP_029095487.1, WP_029095490.1, WP_029093693.1, WP_029092792.1, WP_029093888.1, WP_029093307.1, WP_029093424.1, WP_029094278.1, WP_029094889.1, WP_029095181.1, WP_036017074.1, WP_029095489.1, WP_029096362.1, WP_029096762.1, WP_029096556.1, WP_029092786.1, WP_029093477.1, WP_029093630.1, WP_029093283.1, WP_029095549.1, WP_029093755.1, WP_036015383.1, WP_036015800.1, WP_029093155.1, WP_029094668.1, WP_029094450.1, WP_029096675.1, WP_029094667.1, WP_029096625.1, WP_029093535.1, WP_029093536.1, WP_029095877.1, WP_029095878.1, WP_029093235.1, WP_029092711.1, WP_029093853.1, WP_029094019.1, WP_029096713.1, WP_029095759.1, WP_029096218.1, WP_029095822.1, WP_029092946.1, WP_029093296.1, WP_029096666.1, WP_036016032.1, WP_029094972.1, WP_029096360.1, WP_036017068.1, WP_036014961.1, WP_029093282.1, WP_029093694.1, WP_029092948.1, WP_029093357.1, WP_029093367.1, WP_029096262.1, WP_029094051.1, WP_029094101.1, WP_036014746.1, WP_036015901.1, WP_036015460.1, WP_029096761.1, WP_029093373.1, WP_029093374.1, WP_029094930.1, WP_029096550.1, WP_029096363.1